One subsystem of EMBL GEMs Mobilicoccus pelagius NBRC 104925, a genome-scale metabolic model of Mobilicoccus pelagius NBRC 104925: 8 reactions and 7 genes.
The model file names no subsystems; reactions are grouped by the subsystem or pathway that their identifiers have in BiGG, VMH, KEGG or MetaCyc, so a group may be only a fragment of its pathway.

1. Glucose 6-phosphate dehydrogenase, EC 1.1.1.49
   D-Glucose 6-phosphate + NADP+ <=> 6-phospho-D-glucono-1,5-lactone + H+ + NADPH  (cytosol)
   Genes: WP_009482992.1

2. 6-phosphogluconolactonase, EC 3.1.1.31
   6-phospho-D-glucono-1,5-lactone + H2O => 6-Phospho-D-gluconate + H+  (cytosol)
   Genes: WP_009482110.1

3. Phosphogluconate dehydrogenase, EC 1.1.1.44
   6-Phospho-D-gluconate + NADP+ => CO2 + NADPH + D-Ribulose 5-phosphate  (cytosol)
   Genes: WP_009481595.1

4. Ribulose 5-phosphate 3-epimerase, EC 5.1.3.1
   D-Ribulose 5-phosphate <=> D-Xylulose 5-phosphate  (cytosol)
   Genes: WP_009483398.1

5. Transketolase, EC 2.2.1.1
   Alpha-D-Ribose 5-phosphate + D-Xylulose 5-phosphate <=> Glyceraldehyde 3-phosphate + Sedoheptulose 7-phosphate  (cytosol)
   Genes: WP_009482990.1

6. Transaldolase, EC 2.2.1.2
   Glyceraldehyde 3-phosphate + Sedoheptulose 7-phosphate <=> D-Erythrose 4-phosphate + D-Fructose 6-phosphate  (cytosol)
   Genes: WP_009482991.1

7. Transketolase, EC 2.2.1.1
   D-Erythrose 4-phosphate + D-Xylulose 5-phosphate <=> D-Fructose 6-phosphate + Glyceraldehyde 3-phosphate  (cytosol)
   Genes: WP_009482990.1

8. Ribose-5-phosphate isomerase, EC 5.3.1.6
   Alpha-D-Ribose 5-phosphate <=> D-Ribulose 5-phosphate  (cytosol)
   Genes: WP_009481416.1

Genes: WP_009482992.1, WP_009481595.1, WP_009482110.1, WP_009483398.1, WP_009481416.1, WP_009482991.1, WP_009482990.1

Subsystem: Pentose phosphate pathway